Exopolysaccharide biosynthesis - Paenibacillus lycopersici
KEGG pathway plyc00543
Organism: Paenibacillus lycopersici (Prokaryotes > Bacteria > Bacilli > Paenibacillus)
Derived from the reference map by orthology, which does not show that the pathway is active here.
Class: Metabolism > Glycan biosynthesis and metabolism

[Genes]
GXP70_28280: undecaprenyl/decaprenyl-phosphate alpha-N-acetylglucosaminyl 1-phosphate transferase [K02851; EC 2.7.8.33, 2.7.8.35]
GXP70_06755: MBOAT family protein [K19294]
GXP70_04000: serine acetyltransferase [K00640; EC 2.3.1.30]
GXP70_12045: hypothetical protein [K00640; EC 2.3.1.30]
cysE (GXP70_27790): serine O-acetyltransferase [K00640; EC 2.3.1.30]
GXP70_08055: acyltransferase [K16568]
